Bacterial chemotaxis - Pendulispora rubella
KEGG pathway prue02030
Organism: Pendulispora rubella (Prokaryotes > Bacteria > Myxococcota > Pendulispora)
The steps and any description are KEGG's general ones. This genome's genes are matched to them by orthology.
Class: Cellular Processes > Cell motility

[Interactions and regulation (reference wiring, genes placed by orthology)]
* LVJ94_40605 [cheA]/LVJ94_44890 [cheA] activates LVJ94_20935 [cheY]/LVJ94_40610 [cheY] and cheB/LVJ94_09470 [cheB]/LVJ94_04535 [cheBR] by phosphorylation.
* cheB/LVJ94_09470 [cheB]/LVJ94_04535 [cheBR] activates and inhibits LVJ94_19290 [mcp] by demethylation.
* LVJ94_19290 [mcp] activates the complex of LVJ94_40595 [cheW]/LVJ94_40600 [cheW] + LVJ94_40605 [cheA]/LVJ94_44890 [cheA].
* LVJ94_09465 [cheR]/LVJ94_40585 [cheR]/LVJ94_04535 [cheBR] activates and inhibits LVJ94_19290 [mcp] by methylation.
* D-Ribose activates LVJ94_25375 [rbsB] group (LVJ94_25375 [rbsB], LVJ94_26530 [rbsB], LVJ94_31560 [rbsB], LVJ94_36565 [rbsB], LVJ94_41680 [rbsB], LVJ94_43780 [rbsB]).

[Genes]
* LVJ94_19290: methyl-accepting chemotaxis protein [K03406]
* LVJ94_25375: substrate-binding domain-containing protein [K10439]
* LVJ94_26530: substrate-binding domain-containing protein [K10439]
* LVJ94_31560: substrate-binding domain-containing protein [K10439]
* LVJ94_36565: substrate-binding domain-containing protein [K10439]
* LVJ94_41680: substrate-binding domain-containing protein [K10439]
* LVJ94_43780: substrate-binding domain-containing protein [K10439]
* LVJ94_40605: chemotaxis protein CheA [K03407; EC 2.7.13.3]
* LVJ94_44890: Hpt domain-containing protein [K03407; EC 2.7.13.3]
* LVJ94_40595: chemotaxis protein CheW [K03408]
* LVJ94_40600: chemotaxis protein CheW [K03408]
* LVJ94_20935: response regulator [K03413]
* LVJ94_40610: response regulator [K03413]
* LVJ94_09470: chemotaxis protein CheB [K03412; EC 3.1.1.61, 3.5.1.44]
* cheB (LVJ94_40580): (GenBank) chemotaxis-specific protein-glutamate methyltransferase CheB [K03412; EC 3.1.1.61, 3.5.1.44]
* LVJ94_04535: response regulator [K13924; EC 2.1.1.80, 3.1.1.61]
* LVJ94_09465: protein-glutamate O-methyltransferase CheR [K00575; EC 2.1.1.80]
* LVJ94_40585: protein-glutamate O-methyltransferase CheR [K00575; EC 2.1.1.80]
